Pathway: Sphingolipid metabolism - Edwardsiella tarda
KEGG pathway etd00600
Organism: Edwardsiella tarda (Prokaryotes > Bacteria > Enterobacteria > Edwardsiella)
The steps and any description are KEGG's general ones. This genome's genes are matched to them by orthology.
Class: Metabolism > Lipid metabolism

## Reactions
- Digalactosylceramide => Galactosylceramide. Digalactosylceramide + H2O <=> Galactosylceramide + D-Galactose (R04019, EC 3.2.1.22). Catalysed by alpha-galactosidase: ETAF_2739, ETAF_1728.
- Gangliotriaosylceramide-II3 sulfate => Lactosylceramide sulfate. Gangliotriaosylceramide-II3 sulfate + H2O <=> Lactosylceramide sulfate + N-Acetyl-D-galactosamine (R12963, EC 3.2.1.52). Catalysed by hexosaminidase: ETAF_2352.
- GM4 => Galactosylceramide. Galactosylceramide + N-Acetylneuraminate <=> GM4 + H2O (R04018, EC 3.2.1.18). Catalysed by sialidase-1: ETAF_1161.
- Globoside => alpha-D-Galactosyl-(1->4)-beta-D-galactosyl-(1->4)-beta-D-glucosyl-(1<->1)-ceramide. alpha-D-Galactosyl-(1->4)-beta-D-galactosyl-(1->4)-beta-D-glucosyl-(1<->1)-ceramide + N-Acetyl-D-galactosamine <=> Globoside + H2O (R04184, EC 3.2.1.52). Catalysed by hexosaminidase: ETAF_2352.
- alpha-D-Galactosyl-(1->4)-beta-D-galactosyl-(1->4)-beta-D-glucosyl-(1<->1)-ceramide => Lactosylceramide. alpha-D-Galactosyl-(1->4)-beta-D-galactosyl-(1->4)-beta-D-glucosyl-(1<->1)-ceramide + H2O <=> D-Galactose + Lactosylceramide (R03618, EC 3.2.1.22). Catalysed by alpha-galactosidase: ETAF_2739, ETAF_1728.
- N-Acetyl-D-galactosaminyl-(N-acetylneuraminyl)-D-galactosyl-D-glucosylceramide => GM3. N-Acetyl-D-galactosaminyl-(N-acetylneuraminyl)-D-galactosyl-D-glucosylceramide + H2O <=> GM3 + N-Acetyl-D-galactosamine (R04586, EC 3.2.1.52). Catalysed by hexosaminidase: ETAF_2352.
- GM3 => Lactosylceramide. Lactosylceramide + N-Acetylneuraminate <=> GM3 + H2O (R03491, EC 3.2.1.18). Catalysed by sialidase-1: ETAF_1161.
- GA2 => Lactosylceramide. GA2 + H2O <=> Lactosylceramide + N-Acetyl-D-galactosamine (R03492, EC 3.2.1.52). Catalysed by hexosaminidase: ETAF_2352.
